A KEGG organism pathway
Organism: Segatella hominis (Prokaryotes > Bacteria > Bacteroidota > Segatella)
The steps and any description are KEGG's general ones. This genome's genes are matched to them by orthology.
Only part of this genome's gene assignments is listed here.

## Genes
  epsC (KUA50_001090): serine O-acetyltransferase EpsC [K00640; EC 2.3.1.30]

Name of this pathway: Exopolysaccharide biosynthesis - Segatella hominis
KEGG pathway shoi00543
Class: Metabolism > Glycan biosynthesis and metabolism

Extracellular polysaccharides or exopolysaccharides (EPS) are diverse macromolecules synthesized by microorganisms and secreted into the surrounding environment. Major parts of biofilms for bacterial communities are formed by exopolysaccharides, such as colonic acid, alginate, Psl polysaccharide, poly-N-acetyl-glucosamine and vibrio polysaccharide. Other examples of EPSs include amylovoran and stewartan in plant-pathogenic bacteria, as well as industrially used xanthan.
